MapMan bin: RNA processing > organelle machinery > RNA modification > C-to-U RNA editing > PPR-type RNA editing factor activities > RNA editing factor (MEF9)
Species: Miscanthus sinensis
Database: MapMan bin assignment (PLAZA 5.0)
Identifier: 16.11.3.3.4.7
Parent bin: RNA processing > organelle machinery > RNA modification > C-to-U RNA editing > PPR-type RNA editing factor activities

Genes assigned to this bin (2):
- Misin18G102000
- Misin19G100500
